tRNA modification in Desulfomicrobium baculatum DSM 4028

Genome GCF_000023225.1 (Thermodesulfobacteriota); 38 of 67 orthologous groups present.

- DusA, tRNA-dihydrouridine synthase (COG0042; EC 1.3.1.91): DBAC_RS08925 (WP_015773962.1, 340 aa), DBAC_RS17340 (WP_015775622.1, 324 aa)
  (1) 5,6-dihydrouridine(20) in tRNA + NADP(+) = uridine(20) in tRNA + NADPH + H(+). (2) 5,6-dihydrouridine(20) in tRNA + NAD(+) = uridine(20) in tRNA + NADH + H(+)
- MiaA, tRNA A37 N6-isopentenylltransferase MiaA (COG0324; EC 2.5.1.75): DBAC_RS02055 (WP_012805607.1, 309 aa)
  adenosine(37) in tRNA + dimethylallyl diphosphate = N(6)-dimethylallyladenosine(37) in tRNA + diphosphate
- MiaB, tRNA A37 methylthiotransferase MiaB (COG0621; EC 2.8.4.3): DBAC_RS03005 (WP_015772806.1, 444 aa), DBAC_RS14515 (WP_015775062.1, 429 aa), DBAC_RS14830 (WP_015775129.1, 441 aa)
  N(6)-dimethylallyladenosine(37) in tRNA + (sulfur carrier)-SH + AH2 + 2 S-adenosyl-L-methionine = 2-methylsulfanyl-N(6)-dimethylallyladenosine(37) in tRNA + (sulfur carrier)-H + 5'-deoxyadenosine + L-methionine + A + S-adenosyl-L-homocysteine + 2 H(+)
- TsaB, tRNA A37 threonylcarbamoyladenosine modification protein TsaB (COG1214): DBAC_RS11940 (WP_015774552.1, 248 aa)
- TsaC, tRNA A37 threonylcarbamoyladenosine synthetase subunit TsaC/SUA5/YrdC (COG0009; EC 2.7.7.87): DBAC_RS12390 (WP_015774643.1, 204 aa)
  L-threonine + hydrogencarbonate + ATP = L-threonylcarbamoyladenylate + diphosphate + H2O
- TsaD, tRNA A37 threonylcarbamoyltransferase TsaD (COG0533; EC 2.3.1.234): DBAC_RS05780 (WP_015773339.1, 356 aa)
  L-threonylcarbamoyladenylate + adenosine(37) in tRNA = N(6)-L-threonylcarbamoyladenosine(37) in tRNA + AMP + H(+)
- TsaE, tRNA A37 threonylcarbamoyladenosine biosynthesis protein TsaE (COG0802): DBAC_RS09280 (WP_015774034.1, 158 aa)
- TcdA, tRNA A37 threonylcarbamoyladenosine dehydratase (COG1179): DBAC_RS15890 (WP_015775340.1, 257 aa)
- TrmD, tRNA G37 N-methylase TrmD (COG0336; EC 2.1.1.228): DBAC_RS16535 (WP_015775467.1, 424 aa)
  guanosine(37) in tRNA + S-adenosyl-L-methionine = N(1)-methylguanosine(37) in tRNA + S-adenosyl-L-homocysteine + H(+)
- MnmA, tRNA U34 2-thiouridine synthase MnmA/TrmU, contains the PP-loop ATPase domain (COG0482; EC 2.8.1.13): DBAC_RS14510 (WP_015775061.1, 347 aa), DBAC_RS15905 (WP_015775343.1, 357 aa)
  S-sulfanyl-L-cysteinyl-[protein] + uridine(34) in tRNA + AH2 + ATP = 2-thiouridine(34) in tRNA + L-cysteinyl-[protein] + A + AMP + diphosphate + H(+)
- MnmE, tRNA U34 5-carboxymethylaminomethyl modifying GTPase MnmE/TrmE (COG0486): DBAC_RS15805 (WP_015775323.1, 457 aa)
- MnmG, tRNA U34 5-carboxymethylaminomethyl modifying enzyme MnmG/GidA (COG0445): DBAC_RS10270 (WP_015774227.1, 626 aa)
- PcnB, tRNA nucleotidyltransferase/poly(A) polymerase (COG0617; EC 2.7.7.72): DBAC_RS03270 (WP_015772859.1, 367 aa), DBAC_RS06365 (WP_015773453.1, 459 aa), DBAC_RS06970 (WP_015773580.1, 424 aa), DBAC_RS07315 (WP_015773646.1, 892 aa), DBAC_RS15470 (WP_015775254.1, 440 aa)
  a tRNA precursor + 2 CTP + ATP = a tRNA with a 3' CCA end + 3 diphosphate
- QueA, S-adenosylmethionine:tRNA-ribosyltransferase-isomerase (queuine synthetase) (COG0809; EC 2.4.99.17): DBAC_RS13590 (WP_043812767.1, 365 aa)
  7-aminomethyl-7-carbaguanosine(34) in tRNA + S-adenosyl-L-methionine = epoxyqueuosine(34) in tRNA + adenine + L-methionine + 2 H(+)
- QueD, 6-pyruvoyl-tetrahydropterin synthase (COG0720; EC 4.1.2.50): DBAC_RS00480 (WP_012805311.1, 130 aa)
  7,8-dihydroneopterin 3'-triphosphate + H2O = 6-carboxy-5,6,7,8-tetrahydropterin + triphosphate + acetaldehyde + 2 H(+)
- Gcd14, tRNA A58 N-methylase Trm61 (COG2519; EC 2.1.1.220): DBAC_RS00615 (WP_012805336.1, 374 aa), DBAC_RS16730 (WP_015775507.1, 279 aa)
  adenosine(58) in tRNA + S-adenosyl-L-methionine = N(1)-methyladenosine(58) in tRNA + S-adenosyl-L-homocysteine + H(+)
- SpoU, tRNA G18 (ribose-2'-O)-methylase SpoU (COG0566; EC 2.1.1.34): DBAC_RS13640 (WP_015774894.1, 251 aa), DBAC_RS14400 (WP_015775040.1, 201 aa)
  guanosine(18) in tRNA + S-adenosyl-L-methionine = 2'-O-methylguanosine(18) in tRNA + S-adenosyl-L-homocysteine + H(+)
- TadA, tRNA(Arg) A34 adenosine deaminase TadA (COG0590; EC 3.5.4.33): DBAC_RS18215 (WP_012805370.1, 190 aa)
  adenosine(34) in tRNA + H2O + H(+) = inosine(34) in tRNA + NH4(+)
- RluF, tRNA(Tyr)-35 pseudouridylate synthase RluF (COG1187): DBAC_RS07025 (WP_015773591.1, 250 aa)
- Tgt, Queuine/archaeosine tRNA-ribosyltransferase (COG0343; EC 2.4.2.29): DBAC_RS02990 (WP_015772803.1, 370 aa)
  7-aminomethyl-7-carbaguanine + guanosine(34) in tRNA = 7-aminomethyl-7-carbaguanosine(34) in tRNA + guanine
- TilS, tRNA(Ile)-lysidine synthase TilS/MesJ or tRNA-C32 2-thiocytidine synthase TtcA (COG0037; EC 6.3.4.19;EC 2.8.1.-): DBAC_RS07435 (WP_015773670.1, 312 aa), DBAC_RS08785 (WP_015773934.1, 334 aa), DBAC_RS17395 (WP_015775633.1, 249 aa)
  cytidine(34) in tRNA(Ile2) + L-lysine + ATP = lysidine(34) in tRNA(Ile2) + AMP + diphosphate + H(+)
- Trm4, tRNA-C34 or C48 C5-methylase Trm4/Trm9 (COG0144; EC:2.1.1.229;EC 2.1.1.-): DBAC_RS14230 (WP_015775007.1, 424 aa), DBAC_RS15560 (WP_015775273.1, 414 aa)
  5-(carboxymethyl)uridine(34) in tRNA + S-adenosyl-L-methionine = 5-(2-methoxy-2-oxoethyl)uridine(34) in tRNA + S-adenosyl-L-homocysteine
- Trm7, tRNA-C32/G34 (ribose-2'-O)-methylase Trm7 (COG0293; EC 2.1.1.205): DBAC_RS17465 (WP_015775648.1, 204 aa)
  cytidine(32)/guanosine(34) in tRNA + 2 S-adenosyl-L-methionine = 2'-O-methylcytidine(32)/2'-O-methylguanosine(34) in tRNA + 2 S-adenosyl-L-homocysteine + 2 H(+)
- TrmA, tRNA/tmRNA/rRNA uracil-C5-methylase, TrmA/RlmC/RlmD family (COG2265; EC 2.1.1.35;EC 2.1.1.189;EC 2.1.1.190): DBAC_RS08075 (WP_015773794.1, 389 aa)
  uridine(54) in tRNA + S-adenosyl-L-methionine = 5-methyluridine(54) in tRNA + S-adenosyl-L-homocysteine + H(+); uridine(747) in 23S rRNA + S-adenosyl-L-methionine = 5-methyluridine(747) in 23S rRNA + S-adenosyl-L-homocysteine + H(+); uridine(1939) in 23S rRNA + S-adenosyl-L-methionine = 5-methyluridine(1939) in 23S rRNA + S-adenosyl-L-homocysteine + H(+)
- TrmFO, Folate-dependent tRNA-U54 methylase TrmFO/GidA (COG1206; EC 2.1.1.74): DBAC_RS16220 (WP_015775406.1, 433 aa)
  (1) uridine(54) in tRNA + (6R)-5,10-methylene-5,6,7,8-tetrahydrofolate + NADH + H(+) = 5-methyluridine(54) in tRNA + (6S)-5,6,7,8-tetrahydrofolate + NAD(+). (2) uridine(54) in tRNA + (6R)-5,10-methylene-5,6,7,8-tetrahydrofolate + NADPH + H(+) = 5-methyluridine(54) in tRNA + (6S)-5,6,7,8-tetrahydrofolate + NADP(+)
- TrmJ, tRNA-C32,U32 (ribose-2'-O)-methylase TrmJ or a related methyltransferase (COG0565; EC 2.1.1.200): DBAC_RS02280 (WP_012805651.1, 248 aa)
  (1) cytidine(32) in tRNA + S-adenosyl-L-methionine = 2'-O-methylcytidine(32) in tRNA + S-adenosyl-L-homocysteine + H(+). (2) uridine(32) in tRNA + S-adenosyl-L-methionine = 2'-O-methyluridine(32) in tRNA + S-adenosyl-L-homocysteine + H(+)
- Dcm, tRNA-C38 C5-methylase DNMT2/TRDMT1 (COG0270; EC 2.1.1.204): DBAC_RS18240 (WP_015773108.1, 397 aa)
  cytidine(38) in tRNA + S-adenosyl-L-methionine = 5-methylcytidine(38) in tRNA + S-adenosyl-L-homocysteine + H(+)
- CmoB, tRNA-U34 carboxymethyltransferase CmoB (COG0500; EC 2.5.1.-): DBAC_RS10575 (WP_015774289.1, 240 aa)
- CmoM, tRNA-U34 5-carboxymethoxyuridine methylase CmoM (COG2227; EC:2.1.1.-): DBAC_RS00610 (WP_012805335.1, 363 aa), DBAC_RS04600 (WP_015773122.1, 220 aa), DBAC_RS05445 (WP_043811799.1, 191 aa)
- TapT, tRNA-U47 aminocarboxypropyltransferase TapT (COG1187; EC:2.5.1.25): DBAC_RS07025 (WP_015773591.1, 250 aa)
  a uridine in tRNA + S-adenosyl-L-methionine = a 3-[(3S)-3-amino-3-carboxypropyl]uridine in tRNA + S-methyl-5'-thioadenosine + H(+)
- TrmL, tRNA(Leu) C34 or U34 (ribose-2'-O)-methylase TrmL, contains SPOUT domain (COG0219; EC 2.1.1.207): DBAC_RS14445 (WP_015775049.1, 158 aa)
  (1) cytidine(34) in tRNA + S-adenosyl-L-methionine = 2'-O-methylcytidine(34) in tRNA + S-adenosyl-L-homocysteine + H(+). (2) 5-carboxymethylaminomethyluridine(34) in tRNA(Leu) + S-adenosyl-L-methionine = 5-carboxymethylaminomethyl-2'-O-methyluridine(34) in tRNA(Leu) + S-adenosyl-L-homocysteine + H(+)
- TrmN6, tRNA1(Val) A37 N6-methylase TrmN6 (COG4123; EC 2.1.1.223): DBAC_RS03615 (WP_015772928.1, 268 aa)
  adenosine(37) in tRNA1(Val) + S-adenosyl-L-methionine = N(6)-methyladenosine(37) in tRNA1(Val) + S-adenosyl-L-homocysteine + H(+)
- TrmO, tRNA (Thr-GGU) A37 N6-methylase (COG1720; EC 2.1.1.-): DBAC_RS09465 (WP_015774071.1, 164 aa), DBAC_RS19105 (WP_015774640.1, 324 aa)
- TrmR, tRNA 5-hydroxyU34 O-methylase TrmR/YrrM (COG4122; EC 2.1.1.-): DBAC_RS00620 (WP_012805337.1, 281 aa), DBAC_RS03425 (WP_015772891.1, 222 aa)
- Trm14, tRNA-G6 N2-methylase Trm14 (COG0116; EC 2.1.1.256): DBAC_RS00370 (WP_012805289.1, 376 aa)
  guanosine(6) in tRNA + S-adenosyl-L-methionine = N(2)-methylguanosine(6) in tRNA + S-adenosyl-L-homocysteine + H(+)
- TruA, tRNA-U38,U39,U40 pseudouridine synthase TruA (COG0101; EC 5.4.99.12): DBAC_RS11275 (WP_015774422.1, 246 aa)
  uridine(38/39/40) in tRNA = pseudouridine(38/39/40) in tRNA
- TruB, tRNA-U55 pseudouridine synthase TruB (COG0130; EC 5.4.99.25): DBAC_RS12115 (WP_015774586.1, 307 aa)
  uridine(55) in tRNA = pseudouridine(55) in tRNA
- Tyw1, Wyosine [tRNA(Phe)-imidazoG37] synthetase (COG0731; EC 4.1.3.44): DBAC_RS00235 (WP_012805262.1, 426 aa)
  N(1)-methylguanosine(37) in tRNA(Phe) + pyruvate + S-adenosyl-L-methionine = 4-demethylwyosine(37) in tRNA(Phe) + 5'-deoxyadenosine + L-methionine + CO2 + H2O
Not found in this genome: MiaE (COG4445), Bud32 (COG3642), Pcc1 (COG2892), Trm11 (COG1041), TrmB (COG0220), MnmC (COG4121), QueC (COG0603), QueE (COG0602), QueFC (COG0780), QueG (COG1600), CCA1 (COG1746), Cgi121 (COG1617), Pus10 (COG1258), SEN2 (COG1676), SelU (COG2603), Tan1 (COG1818), Thg1 (COG4021), TiaS (COG1571), TmcA (COG1444), TmcAL (COG1323), Trl1 (COG5324), Trm5 (COG2520), TrmK (COG2384), TrmY (COG1901), Trm1 (COG1867), Trm10 (COG2419), TruD (COG0585), Tyw3 (COG1590),  (COG2117)
